Carbohydrate-active enzymes of one genome, by CAZy family (locus or protein name [GenBank protein]).
Glycoside Hydrolases (GH) in 67 proteins; GlycosylTransferases (GT) in 39 proteins; Polysaccharide Lyases (PL) in 5 proteins; Carbohydrate Esterases (CE) in 4 proteins; Carbohydrate-Binding Modules (CBM) in 12 proteins

GH2
  WCN79_17405 (GalA) [XUP27269.1]
  WCN79_16550 [XUP27146.1]
GH3
  WCN79_04235 [XUP28471.1]
  WCN79_13705 [XUP26705.1]
  WCN79_17275 (NagZ) [XUP27245.1]
  WCN79_00735 [XUP27987.1]
  WCN79_16555 [XUP27147.1]
GH5
  WCN79_01515 [XUP28083.1]
  WCN79_01495 [XUP28080.1]
  WCN79_01510 [XUP28082.1]
GH5+CBM2
  WCN79_04905 [XUP29496.1]
GH5+CBM63
  WCN79_04810 [XUP28555.1]
GH6
  WCN79_04820 [XUP28556.1]
GH9
  WCN79_10265 [XUP29339.1]
GH10
  WCN79_00795 [XUP27993.1]
  WCN79_00805 [XUP27994.1]
GH12
  WCN79_19420 [XUP27558.1]
GH13
  WCN79_02305 (TreS) [XUP28180.1]
  WCN79_05950 [XUP29505.1]
  WCN79_21460 (TreY) [XUP27857.1]
  WCN79_02300 [XUP28179.1]
GH15
  WCN79_03380 [XUP28339.1]
  WCN79_07950 [XUP29005.1]
GH18
  WCN79_16540 [XUP27144.1]
GH20
  WCN79_16545 [XUP27145.1]
GH23
  WCN79_09345 [XUP29199.1]
  WCN79_13325 [XUP26645.1]
  WCN79_19695 [XUP27597.1]
GH23+CBM50
  WCN79_07275 [XUP28913.1]
GH28
  WCN79_11760 [XUP26408.1]
  WCN79_05205 [XUP28610.1]
GH29
  WCN79_16535 [XUP27143.1]
  WCN79_17420 [XUP27272.1]
GH33
  WCN79_16640 [XUP27158.1]
GH35
  WCN79_13845 [XUP29590.1]
  WCN79_16615 [XUP27155.1]
  WCN79_10085 (GalD) [XUP29310.1]
GH43
  WCN79_13810 [XUP26720.1]
  WCN79_00825 [XUP27997.1]
GH43+CBM91
  WCN79_00730 [XUP29449.1]
GH51
  WCN79_17585 [XUP27296.1]
GH53
  WCN79_17400 [XUP27268.1]
  WCN79_20670 [XUP27741.1]
GH67
  WCN79_00715 [XUP29448.1]
GH73
  WCN79_11205 (FlgJ) [XUP26323.1]
GH77
  WCN79_21465 [XUP27858.1]
GH84
  WCN79_03930 [XUP28423.1]
GH92
  WCN79_16610 [XUP27154.1]
GH94
  WCN79_00560 [XUP27960.1]
GH95
  WCN79_10095 [XUP29311.1]
GH98+CBM35
  WCN79_06050 (fragment) [XUP28736.1]
GH103
  WCN79_02120 [XUP28159.1]
  WCN79_05210 (MltB) [XUP28611.1]
GH113
  WCN79_19475 [XUP27564.1]
GH121
  WCN79_13815 [XUP26721.1]
GH125
  WCN79_16605 [XUP29611.1]
GH144
  WCN79_12135 [XUP26467.1]
GH158
  WCN79_05930 [XUP28717.1]
GH186
  WCN79_02230 [XUP28173.1]
GHnc
  WCN79_13570 [XUP29586.1]
  WCN79_21620 [XUP27878.1]
GT1
  WCN79_03965 [XUP28427.1]
GT2
  WCN79_20430 [XUP27711.1]
  WCN79_03350 [XUP28334.1]
  WCN79_05425 (PgaC) [XUP28638.1]
  WCN79_16400 [XUP27122.1]
  WCN79_19495 [XUP27567.1]
  WCN79_14205 [XUP26788.1]
  WCN79_04935 (MdoH) [XUP28565.1]
  WCN79_04025 [XUP28437.1]
  WCN79_04595 [XUP28530.1]
  WCN79_09875 [XUP29281.1]
GT2+GT2
  WCN79_19895 [XUP29654.1]
  WCN79_11100 [XUP29562.1]
GT2+GTnc
  WCN79_16750 [XUP27173.1]
GT4
  WCN79_14175 [XUP26783.1]
  WCN79_07135 [XUP28896.1]
  WCN79_19890 [XUP27625.1]
  WCN79_09820 [XUP29272.1]
  WCN79_14170 [XUP26782.1]
  WCN79_19185 [XUP27523.1]
GT9
  WCN79_07315 [XUP28919.1]
GT20
  WCN79_07945 (OtsA) [XUP29004.1]
GT25
  WCN79_02660 [XUP28231.1]
GT26
  WCN79_09845 [XUP29277.1]
GT28
  WCN79_05865 (MurG) [XUP28706.1]
GT30
  WCN79_19155 (WaaA) [XUP27519.1]
GT32
  WCN79_10290 [XUP29342.1]
GT51
  WCN79_18715 [XUP27453.1]
  WCN79_16745 (MrcB) [XUP27172.1]
  WCN79_16405 (MtgA) [XUP27123.1]
GT70
  WCN79_09835 [XUP29275.1]
GT94
  WCN79_09825 [XUP29273.1]
GT119
  WCN79_05860 (FtsW) [XUP28705.1]
  WCN79_05200 (RodA) [XUP28609.1]
GT121
  WCN79_04590 [XUP28529.1]
  WCN79_19180 [XUP27522.1]
GTnc
  WCN79_05530 [XUP28650.1]
  WCN79_19520 [XUP27571.1]
PL1
  WCN79_16140 [XUP27080.1]
  WCN79_19700 [XUP27598.1]
PL4
  WCN79_19415 [XUP27557.1]
PL9
  WCN79_00865 (fragment) [XUP28003.1]
  WCN79_00860 (fragment) [XUP28002.1]
CE4
  WCN79_03180 (PuuE) [XUP28310.1]
CE4+GHnc
  WCN79_05430 (PgaB) [XUP29501.1]
CE9
  WCN79_05410 (NagA) [XUP28636.1]
CE11
  WCN79_05895 (LpxC) [XUP28710.1]
CBM48+GH13
  WCN79_21470 (TreZ) [XUP27859.1]
  WCN79_21475 [XUP27860.1]
  WCN79_02310 (GlgB) [XUP29469.1]
  WCN79_21450 (GlgX) [XUP27855.1]
  WCN79_18235 (GlgX) [XUP27386.1]
CBM50
  WCN79_14025 [XUP26758.1]
  WCN79_04360 [XUP28491.1]

Name of this entry: Xanthomonas axonopodis pv. vasculorum LMG 894.